Organism: Corynebacterium tuscaniense. Proteins placed by automatic annotation (unreviewed entries).

Sub-pathway: FAD from FMN
Step 1 of 1: FAD synthase (EC 2.7.7.2); riboflavin kinase (EC 2.7.1.26). Genes: CJ203_07805 (A0A2N6T3X4)
  FMN + ATP + H(+) = FAD + diphosphate [RHEA:17237]
  riboflavin + ATP = FMN + ADP + H(+) [RHEA:14357]

Pathway: FAD biosynthesis (cofactor biosynthesis) in Corynebacterium tuscaniense.
